Organism: Alitibacter langaaensis DSM 22999. Proteins placed by automatic annotation (unreviewed entries).

Sub-pathway: lipid IV(A) from (3R)-3-hydroxytetradecanoyl-[acyl-carrier-protein] and UDP-N-acetyl-alpha-D-glucosamine
Step 1 of 6: acyl-[acyl-carrier-protein]--UDP-N-acetylglucosamine O-acyltransferase (EC 2.3.1.129). Genes: lpxA (C8D76_101138, A0A2U0TGW1)
  a (3R)-hydroxyacyl-[ACP] + UDP-N-acetyl-alpha-D-glucosamine = a UDP-3-O-[(3R)-3-hydroxyacyl]-N-acetyl-alpha-D-glucosamine + holo-[ACP] [RHEA:67812]
Step 2 of 6: UDP-3-O-acyl-N-acetylglucosamine deacetylase (EC 3.5.1.108). Genes: lpxC (C8D76_101110, A0A2U0TGQ0)
  a UDP-3-O-[(3R)-3-hydroxyacyl]-N-acetyl-alpha-D-glucosamine + H2O = a UDP-3-O-[(3R)-3-hydroxyacyl]-alpha-D-glucosamine + acetate [RHEA:67816]
Step 4 of 6: UDP-2,3-diacylglucosamine diphosphatase (EC 3.6.1.54). Genes: lpxH (C8D76_102153, A0A2U0TD27)
  UDP-2-N,3-O-bis[(3R)-3-hydroxytetradecanoyl]-alpha-D-glucosamine + H2O = 2-N,3-O-bis[(3R)-3-hydroxytetradecanoyl]-alpha-D-glucosaminyl 1-phosphate + UMP + 2 H(+) [RHEA:25213]
Step 6 of 6: tetraacyldisaccharide 4'-kinase (EC 2.7.1.130). Genes: lpxK (C8D76_103200, A0A2U0TAT4)
  a lipid A disaccharide + ATP = a lipid IVA + ADP + H(+) [RHEA:67840]

Pathway: lipid IV(A) biosynthesis (glycolipid biosynthesis) in Alitibacter langaaensis DSM 22999.
